One subsystem of Photobacterium_phosphoreum_S20_bc16__testmultiplegenomes.RAST.fbamodel (TheMEMOLab/SalmonMicrobialGenomeAtlas_SMGA), a genome-scale metabolic model of Photobacterium phosphoreum: 12 reactions and 16 genes.
The model file names no subsystems; reactions are grouped by the subsystem or pathway that their identifiers have in BiGG, VMH, KEGG or MetaCyc, so a group may be only a fragment of its pathway.

1. phosphate oxaloacetate carboxy lyase adding phosphatephosphoenolpyruvate forming, EC 4.1.1.31
   Phosphate + Oxaloacetate + H+ <=> H2O + CO2 + Phosphoenolpyruvate  (cytosol_0)
   Genes: Photobacterium_phosphoreum_S20_bc16__testmultiplegenomes.RAST.CDS.1992

2. S Lactoylglutathione hydrolase, EC 3.1.2.6
   H2O + (R)-S-Lactoylglutathione => GSH + H+ + D-Lactate  (cytosol_0)
   Genes: Photobacterium_phosphoreum_S20_bc16__testmultiplegenomes.RAST.CDS.2400

3. S Lactoylglutathione methylglyoxal lyase isomerizing, EC 4.4.1.5
   (R)-S-Lactoylglutathione <=> GSH + 2-Oxopropanal  (cytosol_0)
   Genes: Photobacterium_phosphoreum_S20_bc16__testmultiplegenomes.RAST.CDS.3067 or Photobacterium_phosphoreum_S20_bc16__testmultiplegenomes.RAST.CDS.3149

4. Lactaldehyde NAD plus oxidoreductase, EC 1.1.1.21, 1.1.1.78, 1.1.1.79
   NAD + D-Lactaldehyde <=> NADH + H+ + 2-Oxopropanal  (cytosol_0)
   Genes: Photobacterium_phosphoreum_S20_bc16__testmultiplegenomes.RAST.CDS.1475

5. Lactate NAD plus oxidoreductase, EC 1.1.1.28
   NAD + D-Lactate <=> NADH + Pyruvate + H+  (cytosol_0)
   Genes: Photobacterium_phosphoreum_S20_bc16__testmultiplegenomes.RAST.CDS.2800

6. ATP:pyruvate,water phosphotransferase, EC 2.7.9.2
   H2O + ATP + Pyruvate => Phosphate + AMP + Phosphoenolpyruvate + 3 H+  (cytosol_0)
   Genes: Photobacterium_phosphoreum_S20_bc16__testmultiplegenomes.RAST.CDS.469 or Photobacterium_phosphoreum_S20_bc16__testmultiplegenomes.RAST.CDS.501

7. Acetyl-CoA:formate C-acetyltransferase, EC 2.3.1.54
   CoA + Pyruvate => Acetyl-CoA + Formate  (cytosol_0)
   Genes: Photobacterium_phosphoreum_S20_bc16__testmultiplegenomes.RAST.CDS.2504

8. acetyl CoA glyoxylate C acetyltransferase thioester hydrolysing carboxymethyl forming, EC 2.3.3.9, 4.1.3.2
   H2O + Acetyl-CoA + Glyoxalate => CoA + H+ + L-Malate  (cytosol_0)
   Genes: Photobacterium_phosphoreum_S20_bc16__testmultiplegenomes.RAST.CDS.1187

9. S malate NAD plus oxidoreductase decarboxylating, EC 1.1.1.38, 1.1.1.39
   NAD + L-Malate => NADH + CO2 + Pyruvate  (cytosol_0)
   Genes: Photobacterium_phosphoreum_S20_bc16__testmultiplegenomes.RAST.CDS.3786 or Photobacterium_phosphoreum_S20_bc16__testmultiplegenomes.RAST.CDS.398

10. (S)-Lactate:ferricytochrome-c 2-oxidoreductase, EC 1.1.2.3
   Pyruvate + 2 H+ + 2 Cytochrome c2+ => 2 Cytochrome c3+ + L-Lactate  (cytosol_0)
   Genes: Photobacterium_phosphoreum_S20_bc16__testmultiplegenomes.RAST.CDS.268

11. (S)-lactaldehyde:NAD+ oxidoreductase, EC 1.2.1.-, 1.2.1.21, 1.2.1.22
   H2O + NAD + L-Lactaldehyde <=> NADH + 2 H+ + L-Lactate  (cytosol_0)
   Genes: Photobacterium_phosphoreum_S20_bc16__testmultiplegenomes.RAST.CDS.3898

12. Acetyl phosphate phosphohydrolase, EC 3.6.1.7
   H2O + Acetylphosphate => Phosphate + Acetate + H+  (cytosol_0)
   Genes: Photobacterium_phosphoreum_S20_bc16__testmultiplegenomes.RAST.CDS.4095 or Photobacterium_phosphoreum_S20_bc16__testmultiplegenomes.RAST.CDS.3035

Genes: Photobacterium_phosphoreum_S20_bc16__testmultiplegenomes.RAST.CDS.469, Photobacterium_phosphoreum_S20_bc16__testmultiplegenomes.RAST.CDS.501, Photobacterium_phosphoreum_S20_bc16__testmultiplegenomes.RAST.CDS.1992, Photobacterium_phosphoreum_S20_bc16__testmultiplegenomes.RAST.CDS.2800, Photobacterium_phosphoreum_S20_bc16__testmultiplegenomes.RAST.CDS.3786, Photobacterium_phosphoreum_S20_bc16__testmultiplegenomes.RAST.CDS.398, Photobacterium_phosphoreum_S20_bc16__testmultiplegenomes.RAST.CDS.2400, Photobacterium_phosphoreum_S20_bc16__testmultiplegenomes.RAST.CDS.2504, Photobacterium_phosphoreum_S20_bc16__testmultiplegenomes.RAST.CDS.1187, Photobacterium_phosphoreum_S20_bc16__testmultiplegenomes.RAST.CDS.3067, Photobacterium_phosphoreum_S20_bc16__testmultiplegenomes.RAST.CDS.3149, Photobacterium_phosphoreum_S20_bc16__testmultiplegenomes.RAST.CDS.268, Photobacterium_phosphoreum_S20_bc16__testmultiplegenomes.RAST.CDS.1475, Photobacterium_phosphoreum_S20_bc16__testmultiplegenomes.RAST.CDS.3898, Photobacterium_phosphoreum_S20_bc16__testmultiplegenomes.RAST.CDS.4095, Photobacterium_phosphoreum_S20_bc16__testmultiplegenomes.RAST.CDS.3035

Subsystem: Pyruvate metabolism